Organism: Pseudoalteromonas espejiana. Proteins placed by automatic annotation (unreviewed entries).

Sub-pathway: UMP from uridine
Step 1 of 1: uridine/cytidine kinase (EC 2.7.1.48). Genes: udk (PES01_18660, A0A510XWL0)
  cytidine + ATP = CMP + ADP + H(+) [RHEA:24674]
  uridine + ATP = UMP + ADP + H(+) [RHEA:16825]

Sub-pathway: uracil from uridine (phosphorylase route)
Step 1 of 1: uridine phosphorylase (EC 2.4.2.3); pyrimidine-nucleoside phosphorylase (EC 2.4.2.2). Genes: udp (PES01_30440, A0A510XZ25)
  uridine + phosphate = alpha-D-ribose 1-phosphate + uracil [RHEA:24388]

Sub-pathway: UMP from uracil
Step 1 of 1: uracil phosphoribosyltransferase (EC 2.4.2.9). Genes: upp (PES01_04490, A0A510XRF1)
  UMP + diphosphate = 5-phospho-alpha-D-ribose 1-diphosphate + uracil [RHEA:13017]

Pathway: UMP biosynthesis via salvage pathway (pyrimidine metabolism) in Pseudoalteromonas espejiana.
